Protein homeostasis > ubiquitin-proteasome system > 26S proteasome > 19S regulatory particle > non-ATPase components > regulatory component RPN10
Fragaria vesca, MapMan bin assignment (PLAZA 5.0)

Identifier: 19.2.5.2.2.9
Parent bin: Protein homeostasis > ubiquitin-proteasome system > 26S proteasome > 19S regulatory particle > non-ATPase components

Genes assigned to this bin (3):
- FvH4_2g26060
- FvH4_2g01440
- FvH4_1g11620
